Organism: Cenchrus purpureus
Source: MapMan bin assignment (PLAZA 5.0)

Genes assigned to this bin (2):
- GWHGAORA028213
- GWHGAORA052965

MapMan bin: DNA damage response > photoreactivation > class II photolyase (PHR1)
Identifier: 14.9.2
Parent bin: DNA damage response > photoreactivation
